Organism: Gemmatimonas groenlandica. Proteins placed by automatic annotation (unreviewed entries).

Sub-pathway: L-methionine from S-methyl-5-thio-alpha-D-ribose 1-phosphate
Step 1 of 6: S-methyl-5-thioribose-1-phosphate isomerase (EC 5.3.1.23). Genes: mtnA (HKW67_10940, A0A6M4IMR5)
  5-(methylsulfanyl)-alpha-D-ribose 1-phosphate = 5-(methylsulfanyl)-D-ribulose 1-phosphate [RHEA:19989]

Pathway: L-methionine biosynthesis via salvage pathway (amino-acid biosynthesis) in Gemmatimonas groenlandica.
